EMBL GEMs Thermovenabulum gondwanense R270: Pyruvate metabolism
Organism: Thermovenabulum gondwanense R270
10 reactions and 9 genes.
The model file names no subsystems; reactions are grouped by the subsystem or pathway that their identifiers have in BiGG, VMH, KEGG or MetaCyc, so a group may be only a fragment of its pathway.

1. Acetate kinase, EC 2.7.2.15
   Acetate + ATP ⇌ Acetyl phosphate + ADP  (cytosol)
   Genes: WP_068748149.1

2. Phosphotransacetylase, EC 2.3.1.8
   Acetyl-CoA + Phosphate ⇌ Acetyl phosphate + Coenzyme A  (cytosol)
   Genes: WP_068748148.1 or WP_068749387.1

3. Aldose reductase (acetol)
   Acetol + H+ + Nicotinamide adenine dinucleotide phosphate - reduced → (S)-Propane-1,2-diol + Nicotinamide adenine dinucleotide phosphate  (cytosol)

4. Lactate racemase, EC 5.1.2.1
   L-Lactate ⇌ D-Lactate  (cytosol)
   Genes: WP_068748466.1

5. Oxaloacetate decarboxylase, EC 4.1.1.3
   H+ + Oxaloacetate → CO2 + Pyruvate  (cytosol)
   Genes: WP_068748991.1

6. Pyruvate formate lyase, EC 2.3.1.54
   Coenzyme A + Pyruvate → Acetyl-CoA + Formate  (cytosol)
   Genes: WP_068748912.1 or (WP_068748901.1 and WP_068748912.1)

7. Acetaldehyde dehydrogenase (acetylating), EC 1.2.1.10
   Acetaldehyde + Coenzyme A + Nicotinamide adenine dinucleotide ⇌ Acetyl-CoA + H+ + Nicotinamide adenine dinucleotide - reduced  (cytosol)
   Genes: WP_068749273.1

8. Acetaldehyde dehydrogenase
   Acetyl-CoA + 2 H+ + 2 Nicotinamide adenine dinucleotide - reduced → Coenzyme A + Ethanol + 2 Nicotinamide adenine dinucleotide  (cytosol)
   Genes: WP_068749273.1

9. Alcohol dehydrogenase (ethanol), EC 1.1.1.71
   Ethanol + Nicotinamide adenine dinucleotide ⇌ Acetaldehyde + H+ + Nicotinamide adenine dinucleotide - reduced  (cytosol)
   Genes: WP_068749273.1

10. Succinyl-CoA:acetate CoA transferase, EC 2.8.3.18
   Acetate + Succinyl-CoA ⇌ Acetyl-CoA + Succinate  (cytosol)
   Genes: WP_068748392.1